Carbon fixation in photosynthetic organisms - Corynebacterium bovis
KEGG pathway cbov00710
Organism: Corynebacterium bovis (Prokaryotes > Bacteria > Actinomycetota > Corynebacterium)
Genes are placed on KEGG's reference pathway by orthology. The organism may not use every step.
Only part of this genome's gene assignments is listed here.
Class: Metabolism > Energy metabolism

CAM (Crassulacean acid metabolism), dark (module M00168, complete in this genome):
(1) Phosphoenolpyruvate + CO2 => Oxaloacetate. Orthophosphate + Oxaloacetate <=> H2O + Phosphoenolpyruvate + CO2 (R00345, EC 4.1.1.31). Catalysed by phosphoenolpyruvate carboxylase: ppc (CBOVI_05475).
(2) Oxaloacetate => (S)-Malate. (S)-Malate + NAD+ <=> Oxaloacetate + NADH + H+ (R00342, EC 1.1.1.37). Catalysed by malate dehydrogenase: mdh (CBOVI_07630).

Reductive pentose phosphate cycle (Calvin cycle) (module M00165, partly present):
(1) CO2 + D-Ribulose 1,5-bisphosphate => 3-Phospho-D-glycerate. Reaction R00024.
(2) 3-Phospho-D-glycerate => 3-Phospho-D-glyceroyl phosphate. ATP + 3-Phospho-D-glycerate <=> ADP + 3-Phospho-D-glyceroyl phosphate (R01512, EC 2.7.2.3). Catalysed by phosphoglycerate kinase: pgk (CBOVI_05465).
(3) 3-Phospho-D-glyceroyl phosphate => D-Glyceraldehyde 3-phosphate. D-Glyceraldehyde 3-phosphate + Orthophosphate + NAD+ <=> 3-Phospho-D-glyceroyl phosphate + NADH + H+ (R01061, EC 1.2.1.12). Catalysed by glyceraldehyde 3-phosphate dehydrogenase (phosphorylating): gap (CBOVI_05460).
(4) D-Glyceraldehyde 3-phosphate <=> Glycerone phosphate (R01015, EC 5.3.1.1). Catalysed by triosephosphate isomerase (TIM): tpiA (CBOVI_05470).
(5) D-Glyceraldehyde 3-phosphate + Glycerone phosphate => D-Fructose 1,6-bisphosphate. D-Fructose 1,6-bisphosphate <=> Glycerone phosphate + D-Glyceraldehyde 3-phosphate (R01068, EC 4.1.2.13). Catalysed by fructose-bisphosphate aldolase, class II: fba (CBOVI_09330).
(6) D-Fructose 1,6-bisphosphate => D-Fructose 6-phosphate. D-Fructose 1,6-bisphosphate + H2O <=> D-Fructose 6-phosphate + Orthophosphate (R00762, EC 3.1.3.11). Catalysed by fructose-1,6-bisphosphatase II: glpX (CBOVI_03560).
(7) D-Fructose 6-phosphate + D-Glyceraldehyde 3-phosphate <=> D-Erythrose 4-phosphate + D-Xylulose 5-phosphate (R01067, EC 2.2.1.1). Catalysed by transketolase: tkt (CBOVI_05505).
(8) D-Erythrose 4-phosphate + Glycerone phosphate => Sedoheptulose 1,7-bisphosphate. Sedoheptulose 1,7-bisphosphate <=> Glycerone phosphate + D-Erythrose 4-phosphate (R01829, EC 4.1.2.13). Catalysed by fructose-bisphosphate aldolase, class II: fba.
(9) From the product of step 7: D-Erythrose 4-phosphate + D-Fructose 6-phosphate => Sedoheptulose 7-phosphate + D-Glyceraldehyde 3-phosphate. Sedoheptulose 7-phosphate + D-Glyceraldehyde 3-phosphate <=> D-Erythrose 4-phosphate + D-Fructose 6-phosphate (R08575, EC 2.2.1.2). Catalysed by transaldolase: tal (CBOVI_05500).
(10) From the product of step 8: Sedoheptulose 1,7-bisphosphate => Sedoheptulose 7-phosphate. Reaction R01845.
(11) Sedoheptulose 7-phosphate + D-Glyceraldehyde 3-phosphate <=> D-Ribose 5-phosphate + D-Xylulose 5-phosphate (R01641, EC 2.2.1.1). Catalysed by transketolase: tkt.
(12) D-Ribose 5-phosphate <=> D-Ribulose 5-phosphate (R01056, EC 5.3.1.6). Catalysed by ribose 5-phosphate isomerase B: rpiB (CBOVI_07690).
(13) From the product of step 11: D-Xylulose 5-phosphate => D-Ribulose 5-phosphate. D-Ribulose 5-phosphate <=> D-Xylulose 5-phosphate (R01529, EC 5.1.3.1). Catalysed by ribulose-phosphate 3-epimerase: rpe (CBOVI_05410).
(14) D-Ribulose 5-phosphate => D-Ribulose 1,5-bisphosphate. Reaction R01523.

Modules complete in this genome:
CAM (Crassulacean acid metabolism), dark (M00168)
